# RD3
Organism: Homo sapiens
Evidence: text mining, prediction, high-throughput screens or automatic expansion of pathway diagrams; not curated as such by hand
Identifier: Q7Z3Z2
Protein name: Protein RD3

Text-mined or predicted regulation:
- Transcription factors without a cited paper, each regulates transcription of RD3: CEBPA, CTCF, EGR1, ESR1, FOXA1, GATA2, GATA3, HNF4A, STAT1, TAL1, TFAP2C, VDR [PAZAR, DoRothEA confidence D]; ZNF24 [ReMap, DoRothEA confidence D]